Organism: Prauserella rugosa. Proteins placed by automatic annotation (unreviewed entries).

Member: UDP-glucose--hexose-1-phosphate uridylyltransferase (EC 2.7.7.12). Genes: JD82_02712 (A0A660CBK2)
  alpha-D-galactose 1-phosphate + UDP-alpha-D-glucose = alpha-D-glucose 1-phosphate + UDP-alpha-D-galactose [RHEA:13989]
Member: UDP-glucose 4-epimerase (EC 5.1.3.2). Genes: JD82_01957 (A0A660CDX2)
  UDP-alpha-D-glucose = UDP-alpha-D-galactose [RHEA:22168]

Pathway: galactose metabolism (carbohydrate metabolism) in Prauserella rugosa.
